Protein homeostasis > autophagy > initiation complex > accessory component ATG101
Saccharum spontaneum, MapMan bin assignment (PLAZA 5.0)

Identifier: 19.3.1.4
Parent bin: Protein homeostasis > autophagy > initiation complex

Genes assigned to this bin (2):
- Sspon.04G0026410-1B
- Sspon.04G0026410-1P
